# D-Amino acid metabolism - Catellatospora sp. IY07-71
KEGG pathway cati00470
Organism: Catellatospora sp. IY07-71 (Prokaryotes > Bacteria > Actinomycetota > Catellatospora)
The steps and any description are KEGG's general ones. This genome's genes are matched to them by orthology.
Class: Metabolism > Metabolism of other amino acids

[Reactions]
  2,5-Dioxopentanoate => 2-Oxoglutarate. 2,5-Dioxopentanoate + NADP+ + H2O <=> 2-Oxoglutarate + NADPH + H+ (R00264, EC 1.2.1.26). Catalysed by 2,5-dioxopentanoate dehydrogenase: CS0771_69910.
  D-Arginine => 5-Guanidino-2-oxopentanoate. D-Arginine + Acceptor + H2O <=> 5-Guanidino-2-oxopentanoate + Ammonia + Reduced acceptor (R11018, EC 1.4.99.6). Catalysed by D-arginine dehydrogenase: dauA (CS0771_32840).
  cis-4-Hydroxy-D-proline => 1-Pyrroline-4-hydroxy-2-carboxylate. cis-4-Hydroxy-D-proline + Oxygen <=> 1-Pyrroline-4-hydroxy-2-carboxylate + Hydrogen peroxide (R04221, EC 1.4.3.3). Catalysed by D-amino-acid oxidase: CS0771_48120.
  D-Ornithine => 5-Amino-2-oxopentanoic acid. D-Ornithine + H2O + Oxygen <=> 5-Amino-2-oxopentanoic acid + Ammonia + Hydrogen peroxide (R02457, EC 1.4.3.3). Catalysed by D-amino-acid oxidase: CS0771_48120.
  D-Arginine => 5-Guanidino-2-oxopentanoate. D-Arginine + H2O + Oxygen <=> 5-Guanidino-2-oxopentanoate + Ammonia + Hydrogen peroxide (R02923, EC 1.4.3.3). Catalysed by D-amino-acid oxidase: CS0771_48120.
  L-Alanine <=> D-Alanine (R00401, EC 5.1.1.1). Catalysed by alanine racemase: alr_2 (CS0771_66120), alr_1 (CS0771_06510).
  D-Alanine => D-Alanyl-D-alanine. ATP + 2 D-Alanine <=> ADP + Orthophosphate + D-Alanyl-D-alanine (R01150, EC 6.3.2.4). Catalysed by D-alanine-D-alanine ligase: ddl (CS0771_66130), ddlA_1 (CS0771_13120), ddlA_2 (CS0771_23150).
  D-Glutamine => D-Glutamate. D-Glutamine + H2O <=> D-Glutamate + Ammonia (R01579, EC 3.5.1.2). Catalysed by phosphoribosylformylglycinamidine synthase subunit PurQ / glutaminase: purL_1 (CS0771_14810).
  D-Glutamate => UDP-N-acetylmuramoyl-L-alanyl-D-glutamate. ATP + UDP-N-acetylmuramoyl-L-alanine + D-Glutamate <=> ADP + Orthophosphate + UDP-N-acetylmuramoyl-L-alanyl-D-glutamate (R02783, EC 6.3.2.9). Catalysed by UDP-N-acetylmuramoylalanine--D-glutamate ligase: murD (CS0771_73630).
  N-Acetyl-D-glutamate <=> N-Acetyl-L-glutamate (R13097, EC 5.1.1.25). Catalysed by L-Ala-D/L-Glu epimerase / N-acetyl-D-glutamate racemase: tcbD (CS0771_72370).
  L-Glutamate <=> D-Glutamate (R00260, EC 5.1.1.3). Catalysed by glutamate racemase: murI (CS0771_03770).
  D-Proline => 1-Pyrroline-2-carboxylate. D-Proline + Oxygen <=> 1-Pyrroline-2-carboxylate + Hydrogen peroxide (R02894, EC 1.4.3.3). Catalysed by D-amino-acid oxidase: CS0771_48120.
  LL-2,6-Diaminoheptanedioate <=> meso-2,6-Diaminoheptanedioate (R02735, EC 5.1.1.7). Catalysed by diaminopimelate epimerase: dapF (CS0771_24780).
  meso-2,6-Diaminoheptanedioate => L-Lysine. meso-2,6-Diaminoheptanedioate <=> L-Lysine + CO2 (R00451, EC 4.1.1.20). Catalysed by diaminopimelate decarboxylase: lysA_1 (CS0771_21370).
  D-Lysine <=> (2R,5S)-2,5-Diaminohexanoate (R02852, EC 5.4.3.3). Catalysed by beta-lysine 5,6-aminomutase alpha subunit: CS0771_51100; beta-lysine 5,6-aminomutase beta subunit: CS0771_51110.
